Pyridoxine 5'-phosphate biosynthesis in Panthera leo

Class: Cofactor biosynthesis. Proteins placed by automatic annotation (unreviewed entries).

Sub-pathway: pyridoxine 5'-phosphate from D-erythrose 4-phosphate
Step 3 of 5: phosphoserine transaminase (EC 2.6.1.52). Genes: ENSPLOG00000006318.1 (A0A8C8WSH4)
  O-phospho-L-serine + 2-oxoglutarate = 3-phosphooxypyruvate + L-glutamate [RHEA:14329]
